Pathway: Pinene, camphor and geraniol degradation - Rubrivivax benzoatilyticus
KEGG pathway rbn00907
Organism: Rubrivivax benzoatilyticus (Prokaryotes > Bacteria > Betaproteobacteria > Rubrivivax)
Genes are placed on KEGG's reference pathway by orthology. The organism may not use every step.
Class: Metabolism > Metabolism of terpenoids and polyketides

Reactions:
- Geranoyl-CoA => 3-(4-Methylpent-3-en-1-yl)pent-2-enedioyl-CoA. ATP + Geranoyl-CoA + HCO3- <=> ADP + Orthophosphate + 3-(4-Methylpent-3-en-1-yl)pent-2-enedioyl-CoA (R03494, EC 6.4.1.5). Catalysed by geranyl-CoA carboxylase alpha subunit: RBXJA2T_12979; geranyl-CoA carboxylase beta subunit: RBXJA2T_12964.
- 3-(4-Methylpent-3-en-1-yl)pent-2-enedioyl-CoA => 3-Hydroxy-3-(4-methylpent-3-en-1-yl)glutaryl-CoA. 3-Hydroxy-3-(4-methylpent-3-en-1-yl)glutaryl-CoA <=> 3-(4-Methylpent-3-en-1-yl)pent-2-enedioyl-CoA + H2O (R03493, EC 4.2.1.57). Catalysed by isohexenylglutaconyl-CoA hydratase: RBXJA2T_12974.
- 3-Hydroxy-3-(4-methylpent-3-en-1-yl)glutaryl-CoA => 7-Methyl-3-oxo-6-octenoyl-CoA. 3-Hydroxy-3-(4-methylpent-3-en-1-yl)glutaryl-CoA <=> 7-Methyl-3-oxo-6-octenoyl-CoA + Acetate (R08090, EC 4.1.3.4). Catalysed by hydroxymethylglutaryl-CoA lyase: RBXJA2T_03046.
- 7-Methyl-3-oxo-6-octenoyl-CoA => 5-Methylhex-4-enoyl-CoA. 7-Methyl-3-oxo-6-octenoyl-CoA + CoA <=> 5-Methylhex-4-enoyl-CoA + Acetyl-CoA (R08091, EC 2.3.1.16). Catalysed by acetyl-CoA acyltransferase: RBXJA2T_05008, RBXJA2T_08880, RBXJA2T_15683.
- (2E)-5-Methylhexa-2,4-dienoyl-CoA => 3-Hydroxy-5-methylhex-4-enoyl-CoA. (2E)-5-Methylhexa-2,4-dienoyl-CoA + H2O <=> 3-Hydroxy-5-methylhex-4-enoyl-CoA (R08093, EC 4.2.1.17). Catalysed by enoyl-CoA hydratase: RBXJA2T_06725.
- 5-Methyl-3-oxo-4-hexenoyl-CoA => 3-Methylcrotonyl-CoA. 5-Methyl-3-oxo-4-hexenoyl-CoA + CoA <=> 3-Methylcrotonyl-CoA + Acetyl-CoA (R08095, EC 2.3.1.16). Catalysed by acetyl-CoA acyltransferase: RBXJA2T_05008, RBXJA2T_08880, RBXJA2T_15683.
- cis-2-Methyl-5-isopropylhexa-2,5-dienoyl-CoA => 3-Hydroxy-2,6-dimethyl-5-methylene-heptanoyl-CoA. cis-2-Methyl-5-isopropylhexa-2,5-dienoyl-CoA + H2O <=> 3-Hydroxy-2,6-dimethyl-5-methylene-heptanoyl-CoA (R06411, EC 4.2.1.17). Catalysed by enoyl-CoA hydratase: RBXJA2T_06725.
- trans-2-Methyl-5-isopropylhexa-2,5-dienoyl-CoA => 3-Hydroxy-2,6-dimethyl-5-methylene-heptanoyl-CoA. trans-2-Methyl-5-isopropylhexa-2,5-dienoyl-CoA + H2O <=> 3-Hydroxy-2,6-dimethyl-5-methylene-heptanoyl-CoA (R06412, EC 4.2.1.17). Catalysed by enoyl-CoA hydratase: RBXJA2T_06725.
- Links (R)-(+)-Citronellal and Citronellate. (R)-(+)-Citronellal + NAD+ + H2O <=> Citronellate + NADH + H+ (R08087, EC 1.2.1.-). Catalysed by citronellol/citronellal dehydrogenase: RBXJA2T_12959; citronellol/citronellal dehydrogenase: RBXJA2T_15698.
- Citronellyl-CoA => Geranoyl-CoA. Citronellyl-CoA + Acceptor <=> Geranoyl-CoA + Reduced acceptor (R08089, EC 1.3.99.-). Catalysed by citronellyl-CoA dehydrogenase: RBXJA2T_12969.
- Links (S)-(-)-Citronellal and Citronellate. (S)-(-)-Citronellal + NAD+ + H2O <=> Citronellate + NADH + H+ (R08096, EC 1.2.1.-). Catalysed by citronellol/citronellal dehydrogenase: RBXJA2T_12959; citronellol/citronellal dehydrogenase: RBXJA2T_15698.
- Links beta-Citronellol and (R)-(+)-Citronellal. beta-Citronellol + NAD+ <=> (R)-(+)-Citronellal + NADH + H+ (R10125, EC 1.1.1.-). Catalysed by citronellol/citronellal dehydrogenase: RBXJA2T_12959; citronellol/citronellal dehydrogenase: RBXJA2T_15698.
- Links (-)-Citronellol and (S)-(-)-Citronellal. (-)-Citronellol + NAD+ <=> (S)-(-)-Citronellal + NADH + H+ (R10126, EC 1.1.1.-). Catalysed by citronellol/citronellal dehydrogenase: RBXJA2T_12959; citronellol/citronellal dehydrogenase: RBXJA2T_15698.
